Pathway: beta-Lactam resistance - Halomonas kashgarensis
KEGG pathway hka01501
Organism: Halomonas kashgarensis (Prokaryotes > Bacteria > other Gammaproteobacteria > Halomonas)
Projected from a reference pathway through KEGG orthologs, so not all of it need apply to this organism.
Only part of this genome's gene assignments is listed here.
Class: Human Diseases > Drug resistance: antimicrobial

[Interactions and regulation (reference wiring, genes placed by orthology)]
  Key: -> activation, -| inhibition, => induced expression, =| repressed expression, --- binding, -+- dissociation, ..> indirect effect, -/- lost interaction, ... state change.
  beta-Lactam antibiotics -| mrdA

[Genes]
  mrdA (R5M92_06010): penicillin-binding protein 2 [K05515; EC 3.4.16.4]
